Pathway: Taurine and hypotaurine metabolism - Ureaplasma parvum serovar 3 ATCC 700970
KEGG pathway uur00430
Organism: Ureaplasma parvum serovar 3 ATCC 700970 (Prokaryotes > Bacteria > Mycoplasmatota > Ureaplasma)
The steps and any description are KEGG's general ones. This genome's genes are matched to them by orthology.
Class: Metabolism > Metabolism of other amino acids

## Phosphate acetyltransferase-acetate kinase pathway, acetyl-CoA => acetate (module M00579, complete in this genome)
1) Acetyl-CoA <=> Acetyl phosphate. Acetyl-CoA + Orthophosphate <=> CoA + Acetyl phosphate (R00230, EC 2.3.1.8). Catalysed by phosphate acetyltransferase: pta (UU066).
2) Acetyl phosphate <=> Acetate. ATP + Acetate <=> ADP + Acetyl phosphate (R00315, EC 2.7.2.1). Catalysed by acetate kinase: ackA (UU484).

## Modules complete in this genome
Phosphate acetyltransferase-acetate kinase pathway, acetyl-CoA => acetate (M00579)
